Organism: Mycobacterium gordonae. Proteins placed by automatic annotation (unreviewed entries).

Sub-pathway: UDP-N-acetyl-alpha-D-glucosamine from N-acetyl-alpha-D-glucosamine 1-phosphate
Step 1 of 1: UDP-N-acetylglucosamine diphosphorylase (EC 2.7.7.23); glucosamine-1-phosphate N-acetyltransferase (EC 2.3.1.157). Genes: glmU (AWC08_00460, A0A1X1W1B5)
  N-acetyl-alpha-D-glucosamine 1-phosphate + UTP + H(+) = UDP-N-acetyl-alpha-D-glucosamine + diphosphate [RHEA:13509]
  alpha-D-glucosamine 1-phosphate + acetyl-CoA = N-acetyl-alpha-D-glucosamine 1-phosphate + CoA + H(+) [RHEA:13725]

Pathway: UDP-N-acetyl-alpha-D-glucosamine biosynthesis (nucleotide-sugar biosynthesis) in Mycobacterium gordonae.
